Organism: Capsulimonas corticalis AX-7, genome GCF_003574315.2 (Other_Bacteria); 8 of 12 orthologous groups of one pathway present.

- MetL1, Aspartate kinase (COG0527; EC 2.7.2.4): D5261_RS26880 (WP_119319073.1, 456 aa)
  L-aspartate + ATP = 4-phospho-L-aspartate + ADP
- Asd, Aspartate-semialdehyde dehydrogenase (COG0136; EC 1.2.1.11): D5261_RS21850 (WP_119322041.1, 347 aa)
  L-aspartate 4-semialdehyde + phosphate + NADP(+) = 4-phospho-L-aspartate + NADPH + H(+)
- DapA, 4-hydroxy-tetrahydrodipicolinate synthase (COG0329; EC 4.3.3.7): D5261_RS21855 (WP_119322226.1, 302 aa), D5261_RS22755 (WP_119325065.1, 304 aa)
  L-aspartate 4-semialdehyde + pyruvate = (2S,4S)-4-hydroxy-2,3,4,5-tetrahydrodipicolinate + H2O + H(+)
- DapB, 4-hydroxy-tetrahydrodipicolinate reductase (COG0289; EC 1.17.1.8): D5261_RS21830 (WP_119322044.1, 251 aa)
  (1) (S)-2,3,4,5-tetrahydrodipicolinate + NAD(+) + H2O = (2S,4S)-4-hydroxy-2,3,4,5-tetrahydrodipicolinate + NADH + H(+). (2) (S)-2,3,4,5-tetrahydrodipicolinate + NADP(+) + H2O = (2S,4S)-4-hydroxy-2,3,4,5-tetrahydrodipicolinate + NADPH + H(+)
- DapF, Diaminopimelate epimerase (COG0253; EC 5.1.1.7): D5261_RS19245 (WP_119323197.1, 285 aa), D5261_RS29845 (WP_119322813.1, 287 aa)
  (2S,6S)-2,6-diaminopimelate = meso-2,6-diaminopimelate
- LysA, Diaminopimelate decarboxylase (COG0019; EC 4.1.1.20): D5261_RS19035 (WP_119323236.1, 441 aa)
  meso-2,6-diaminopimelate + H(+) = L-lysine + CO2
- ARO8, 2-aminoadipate aminotransferase (COG1167; EC 2.6.1.39): D5261_RS10530 (WP_119323687.1, 500 aa), D5261_RS16055 (WP_119320314.1, 481 aa)
  L-2-aminoadipate + 2-oxoglutarate = 2-oxoadipate + L-glutamate
- LysX, LysW-2-aminoadipate ligase (COG0189; EC 6.3.2.43): D5261_RS02505 (WP_119323821.1, 310 aa), D5261_RS25900 (WP_119319255.1, 294 aa)
  [amino-group carrier protein]-C-terminal-L-glutamate + L-2-aminoadipate + ATP = [amino-group carrier protein]-C-terminal-N-(1,4-dicarboxybutan-1-yl)-L-glutamine + ADP + phosphate + H(+)
Not found in this genome: DapD (COG2171), AbgB (COG1473), Lys2b (COG3320), Saccharopine reductase (COG1748)

Pathway or system: Lysine biosynthesis.
